EMBL GEMs Shewanella japonica KCTC 22435: Alanine and Aspartate Metabolism
Organism: Shewanella japonica KCTC 22435
7 reactions and 7 genes.
The model file names no subsystems; reactions are grouped by the subsystem or pathway that their identifiers have in BiGG, VMH, KEGG or MetaCyc, so a group may be only a fragment of its pathway.

reaction | equation | compartment | EC | gene rule | PMID
Alanine racemase | L-Alanine <=> D-Alanine | cytosol | 5.1.1.1 | WP_055023449.1 | -
L-alanine transaminase | 2-Oxoglutarate + L-Alanine <=> L-Glutamate + Pyruvate | cytosol | 2.6.1.2 | WP_080915671.1 | -
Aspartate transaminase | 2-Oxoglutarate + L-Aspartate <=> L-Glutamate + Oxaloacetate | cytosol | 2.6.1.1 | WP_065108090.1 | -
E L-alanine-alpha-keto acid aminotransferase | L-Alanine + Oxaloacetate <=> L-Aspartate + Pyruvate | cytosol | 2.6.1.12 | WP_080917002.1 | -
Asparagine synthase (glutamine-hydrolysing) | L-Aspartate + ATP + L-Glutamine + H2O => AMP + L-Asparagine + L-Glutamate + H+ + Diphosphate | cytosol | 6.3.5.4 | WP_055026290.1 | -
L-asparaginase | L-Asparagine + H2O => L-Aspartate + Ammonium | cytosol | 3.5.1.38 | WP_080916086.1 or WP_080917463.1 | -
L-asparaginase | L-Asparagine + H2O => L-Aspartate + Ammonium | periplasm | 3.5.1.38 | WP_080917463.1 | -

Genes: WP_055023449.1, WP_080915671.1, WP_080916086.1, WP_080917463.1, WP_055026290.1, WP_065108090.1, WP_080917002.1